EMBL GEMs Imhoffiella purpurea AK35: NAD Metabolism
Organism: Imhoffiella purpurea AK35
7 reactions and 6 genes.
The model file names no subsystems; reactions are grouped by the subsystem or pathway that their identifiers have in BiGG, VMH, KEGG or MetaCyc, so a group may be only a fragment of its pathway.

reaction | equation | compartment | EC | gene rule | PMID
Nicotinate-mononucleotide adenylyltransferase | ATP + Deamino-NAD+ + L-Glutamine + H2O -> AMP + L-Glutamate + H+ + NAD+ + Diphosphate | cytosol | 6.3.5.1 | WP_043753112.1 | -
Nicotinate D-ribonucleotide synthase (ATP) | ATP + Nicotinate D-ribonucleoside -> ADP + H+ + Nicotinate D-ribonucleotide | cytosol | 2.7.1.173 | WP_043749488.1 or WP_043752936.1 or WP_043753115.1 | -
5'-nucleotidase | H2O + Nicotinate D-ribonucleotide -> Phosphate + Nicotinate D-ribonucleoside | cytosol | 3.1.3.5 | WP_043750667.1 | -
Nicotinamide ribonucleotide phosphohydrolase | H2O + NMN -> Phosphate + N Ribosylnicotinamide C11H15N2O5 | cytosol | 3.1.3.5 | WP_043749488.1 or WP_043750667.1 or WP_043752936.1 or WP_043753115.1 | -
Purine nucleoside phosphorylase | Phosphate + N Ribosylnicotinamide C11H15N2O5 <-> H+ + Nicotinamide + Alpha-D-Ribose 1-phosphate | cytosol | 2.4.2.1 | - | -
NMN synthetase | H+ + Nicotinamide + 5-Phospho-alpha-D-ribose 1-diphosphate -> NMN + Diphosphate | cytosol | 2.4.2.12 | WP_052347938.1 | -
Nucleotide phosphatase | H+ + Nicotinate + Alpha-D-Ribose 1-phosphate -> Phosphate + Nicotinate D-ribonucleoside | cytosol | 2.4.2.1 | - | -